Pathway: Bacterial secretion system - Liberibacter crescens
KEGG pathway lcc03070
Organism: Liberibacter crescens (Prokaryotes > Bacteria > Alphaproteobacteria > Liberibacter)
The steps and any description are KEGG's general ones. This genome's genes are matched to them by orthology.
Class: Environmental Information Processing > Membrane transport

[Genes]
* B488_09950: Protein-export membrane protein SecD [K12257]
* B488_08500: Preprotein translocase subunit SecE [K03073]
* B488_04620: Preprotein translocase subunit SecG [K03075]
* B488_04300: Preprotein translocase secY subunit [K03076]
* B488_06420: Preprotein translocase subunit YajC [K03210]
* B488_13210: Inner membrane protein translocase component YidC, long form [K03217]
* B488_03290: Protein export cytoplasm protein SecA ATPase RNA helicase [K03070; EC 7.4.2.8]
* B488_12660: Signal recognition particle receptor protein FtsY, alpha subunit [K03110]
* B488_13710: Protein export cytoplasm chaperone protein SecB [K03071]
* B488_12680: Signal recognition particle, subunit Ffh SRP54 [K03106; EC 3.6.5.4]
* B488_11080: Twin-arginine translocation protein TatA [K03116]
* B488_11090: twin-arginine translocation system protein, TatB [K03117]
* B488_11100: Twin-arginine translocation protein TatC [K03118]
